Organism: Mycolicibacterium rutilum. Proteins placed by automatic annotation (unreviewed entries).

Member: cytochrome-c oxidase (EC 7.1.1.9). Genes: SAMN04489835_1307 (A0A1H6J474), SAMN04489835_2153 (A0A1H6JJB0), SAMN04489835_5147 (A0A1H6LG00)
  4 Fe(II)-[cytochrome c] + O2 + 8 H(+)(in) = 4 Fe(III)-[cytochrome c] + 2 H2O + 4 H(+)(out) [RHEA:11436]

Pathway: oxidative phosphorylation (energy metabolism) in Mycolicibacterium rutilum.
